Purine catabolism in Enterococcus durans IPLA 655
Subsystem of AGORA2 Enterococcus durans IPLA 655, a genome-scale metabolic model of Enterococcus durans IPLA 655, version 2.01. It holds 14 reactions and 20 genes.

- 5-amino-1-(5-phospho-D-ribosyl)imidazole-4-carboxylate + H+ → 5-amino-1-(5-phospho-D-ribosyl)imidazole + CO2 in the cytosol. 5aizc decarboxylase (EC 4.1.1.21), encoded by (H318_RS19440 and H318_RS19445) or H318_RS19445 or H318_RS19440 or (tdc or WP_005877875.1). MetaNetX MNXR81638.
- 5-Hydroxyisourate + H2O ⇌ 5-Hydroxy-2-oxo-4-ureido-2,5-dihydro-1H-imidazole-5-carboxylate + H+ in the cytosol. 5-Hydroxyisourate amidohydrolase, encoded by WP_005879673.1 or H318_RS26800 or WP_005877199.1.
- Adenosine + H2O → Adenine + D-ribose in the cytosol. adenosine hydrolase (EC 3.2.2.8), encoded by WP_005878443.1. MetaNetX MNXR68287.
- 2-deoxyadenosine + phosphate ⇌ 2-Deoxy-D-ribose 1-phosphate + Adenine in the cytosol. Purine-Nucleoside Phosphorylase (Deoxyadenosine) (EC 2.4.2.1), encoded by (H318_RS29390 or H318_RS29385) or (deoD or WP_005880833.1). Rhea 27745; KEGG R02557; MetaNetX MNXR103344.
- Deoxyguanosine + phosphate ⇌ 2-Deoxy-D-ribose 1-phosphate + Guanine in the cytosol. Purine-Nucleoside Phosphorylase (Deoxyguanosine) (EC 2.4.2.1, 2.4.2.4), encoded by (H318_RS29385 or H318_RS29390) or (deoD or WP_005880833.1). Rhea 27741; KEGG R01969; MetaNetX MNXR103346.
- Deoxyinosine + phosphate ⇌ 2-Deoxy-D-ribose 1-phosphate + Hypoxanthine in the cytosol. Purine-Nucleoside Phosphorylase (Deoxyinosine) (EC 2.4.2.1, 2.4.2.4), encoded by (H318_RS29390 or H318_RS29385) or (WP_005880833.1 or deoD). Rhea 27753; KEGG R02748; MetaNetX MNXR103348.
- Inosine + phosphate ⇌ Hypoxanthine + alpha-D-Ribose 1-phosphate in the cytosol. Purine-Nucleoside Phosphorylase (Inosine) (EC 2.4.2.1, 2.4.2.15), encoded by (H318_RS29390 or H318_RS29385) or (deoD or WP_005880833.1) or nadC. Rhea 27649; KEGG R01863; MetaNetX MNXR103347.
- Nebularine + phosphate ⇌ Purine + alpha-D-Ribose 1-phosphate in the cytosol. Purine nucleoside:orthophosphate ribosyltransferase, encoded by WP_005880833.1 or deoD.
- Guanosine + phosphate ⇌ Guanine + alpha-D-Ribose 1-phosphate in the cytosol. Purine-Nucleoside Phosphorylase (Guanosine) (EC 2.4.2.1, 2.4.2.15), encoded by (H318_RS29390 or H318_RS29385) or (WP_005880833.1 or deoD) or nadC. Rhea 13236; KEGG R02147; MetaNetX MNXR103345.
- phosphate + Urate-3-ribonucleoside ⇌ alpha-D-Ribose 1-phosphate + Urate in the cytosol. Urate-3-ribonucleoside:orthophosphate D-ribosyltransferase, encoded by WP_005880848.1 or H318_RS29430.
- N-Formimidoylglycine ⇌ 4-Imidazolone + H2O + H+ in the cytosol. N-Formiminoglycine hydroxylase, encoded by H318_RS21995.
- H2O + Xanthine ⇌ 5-Ureido-4-imidazole carboxylate + H+ in the cytosol. Xanthine hydrolysis, encoded by H318_RS21995.
- 5-Phospho-alpha-D-ribose 1-diphosphate + Xanthine → Diphosphate + Xanthosine 5-phosphate in the cytosol. xanthine phosphoribosyltransferase (EC 2.4.2.22, 2.4.2.8), encoded by 1288492.4.726.peg. KEGG R02142; MetaNetX MNXR105243.
- Diphosphate + Xanthosine 5-phosphate ⇌ 5-Phospho-alpha-D-ribose 1-diphosphate + Xanthine in the cytosol. Xanthine phosphoribosyltransferase, reversible (EC 2.4.2.22, 2.4.2.8), encoded by H318_RS16515 or (CJZ72_RS10540 or H318_RS19430). MetaNetX MNXR70076.